MapMan bin: Phytohormone action > brassinosteroid > biosynthesis > steroid 22-alpha-hydroxylase (DWF4)
Species: Carica papaya
Database: MapMan bin assignment (PLAZA 5.0)
Identifier: 11.3.1.1
Parent bin: Phytohormone action > brassinosteroid > biosynthesis

Genes assigned to this bin (1):
- Cpa.g.sc6.104
